MapMan bin: RNA biosynthesis > DNA-dependent RNA polymerase (Pol) complexes > Pol I-V shared regulatory components > subunit 4
Species: Carpinus fangiana
Database: MapMan bin assignment (PLAZA 5.0)
Identifier: 15.1.6.2
Parent bin: RNA biosynthesis > DNA-dependent RNA polymerase (Pol) complexes > Pol I-V shared regulatory components

Genes assigned to this bin (2):
- Cfa000015
- Cfa022842
